Thiamine metabolism in Shinella sp. HZN7
Subsystem of KBase model GCF_001652565.1, a genome-scale metabolic model of Shinella sp. HZN7. It holds 7 reactions and 6 genes.
The model file names no subsystems; reactions are grouped by the subsystem or pathway that their identifiers have in BiGG, VMH, KEGG or MetaCyc, so a group may be only a fragment of its pathway.

1. ATP:4-amino-5-hydroxymethyl-2-methylpyrimidine 5-phosphotransferase (rxn02484_c0), EC 2.7.1.49
   ATP + Toxopyrimidine <=> ADP + H+ + 4-Amino-5-phosphomethyl-2-methylpyrimidine  (cytosol)
   Genes: shn_RS22330

2. ATP:4-amino-2-methyl-5-phosphomethylpyrimidine phosphotransferase (rxn03108_c0), EC 2.7.4.7
   ATP + H+ + 4-Amino-5-phosphomethyl-2-methylpyrimidine <=> ADP + 4-Amino-2-methyl-5-diphosphomethylpyrimidine  (cytosol)
   Genes: shn_RS22330

3. 2-methyl-4-amino-5-hydroxymethylpyrimidine-diphosphate:4-methyl-5-(2-phosphoethyl)-thiazole 2-methyl-4-aminopyridine-5-methenyltransferase (rxn02305_c0), EC 2.5.1.3
   4-Methyl-5--2-phosphoethyl-thiazole + 4-Amino-2-methyl-5-diphosphomethylpyrimidine <=> PPi + Thiamine phosphate  (cytosol)
   Genes: shn_RS16250

4. ATP:thiamin-phosphate phosphotransferase (rxn00438_c0), EC 2.7.4.16
   ATP + H+ + Thiamine phosphate => ADP + TPP  (cytosol)

5. ATP:thiamine diphosphotransferase (rxn00440_c0), EC 2.7.6.2
   ATP + Thiamin <=> AMP + TPP + H+  (cytosol)
   Genes: shn_RS18970

6. glycine oxidase (rxn07295_c0), EC 1.4.3.19
   Glycine => 3 H+ + Iminoglycine  (cytosol)
   Genes: shn_RS16235 and shn_RS13410

7. 1-Deoxy-D-xylulose-5-phosphate pyruvate-lyase (carboxylating) (rxn03909_c0), EC 2.2.1.7
   Pyruvate + H+ + Glyceraldehyde3-phosphate => CO2 + 1-deoxy-D-xylulose5-phosphate  (cytosol)
   Genes: shn_RS04070

Genes: shn_RS16250, shn_RS22330, shn_RS16235, shn_RS13410, shn_RS18970, shn_RS04070